A KEGG organism pathway
Organism: Bacillus glycinifermentans (Prokaryotes > Bacteria > Bacilli > Bacillus)
The steps and any description are KEGG's general ones. This genome's genes are matched to them by orthology.

Reaction sequence 1:
1) L-Methionine => S-Adenosyl-L-methionine. Orthophosphate + Diphosphate + S-Adenosyl-L-methionine <=> ATP + L-Methionine + H2O (R00177, EC 2.5.1.6). Catalysed by S-adenosylmethionine synthetase: metK (BGLY_3604).
2) S-Adenosyl-L-methionine => S-Adenosylmethioninamine. S-Adenosyl-L-methionine + H+ <=> S-Adenosylmethioninamine + CO2 (R00178, EC 4.1.1.50). Catalysed by S-adenosylmethionine decarboxylase: speH (BGLY_3439).
3) S-Adenosylmethioninamine => 5'-Methylthioadenosine. S-Adenosylmethioninamine + Putrescine <=> 5'-Methylthioadenosine + Spermidine (R01920, EC 2.5.1.16). Catalysed by spermidine synthase: speE (BGLY_4379).
4) 5'-Methylthioadenosine => 5-Methylthio-D-ribose. 5'-Methylthioadenosine + H2O <=> Adenine + 5-Methylthio-D-ribose (R01401, EC 3.2.2.9). Catalysed by adenosylhomocysteine nucleosidase: mtnN (BGLY_3174).
5) 5-Methylthio-D-ribose => S-Methyl-5-thio-D-ribose 1-phosphate. ATP + 5-Methylthio-D-ribose <=> ADP + S-Methyl-5-thio-D-ribose 1-phosphate (R04143, EC 2.7.1.100). Catalysed by 5-methylthioribose kinase: mtnK (BGLY_1449).
* Alternative to steps 4-5: 5'-Methylthioadenosine => S-Methyl-5-thio-D-ribose 1-phosphate. 5'-Methylthioadenosine + Orthophosphate <=> Adenine + S-Methyl-5-thio-D-ribose 1-phosphate (R01402, EC 2.4.2.28). Catalysed by purine-nucleoside/S-methyl-5'-thioadenosine phosphorylase / adenosine deaminase: BGLY_1751.
6) S-Methyl-5-thio-D-ribose 1-phosphate <=> S-Methyl-5-thio-D-ribulose 1-phosphate (R04420, EC 5.3.1.23). Catalysed by methylthioribose-1-phosphate isomerase: mtnA (BGLY_1448).
7) S-Methyl-5-thio-D-ribulose 1-phosphate => 2,3-Diketo-5-methylthiopentyl-1-phosphate. S-Methyl-5-thio-D-ribulose 1-phosphate <=> 2,3-Diketo-5-methylthiopentyl-1-phosphate + H2O (R07392, EC 4.2.1.109). Catalysed by methylthioribulose-1-phosphate dehydratase: mtnB_mtnX (BGLY_1454).
8) 2,3-Diketo-5-methylthiopentyl-1-phosphate <=> 2-Hydroxy-3-keto-5-methylthiopentenyl-1-phosphate (R07393, EC 5.3.2.5). Catalysed by 2,3-diketo-5-methylthiopentyl-1-phosphate enolase: mtnW (BGLY_1452).
9) 2-Hydroxy-3-keto-5-methylthiopentenyl-1-phosphate => 1,2-Dihydroxy-5-(methylthio)pent-1-en-3-one. 2-Hydroxy-3-keto-5-methylthiopentenyl-1-phosphate + H2O <=> 1,2-Dihydroxy-5-(methylthio)pent-1-en-3-one + Orthophosphate (R07394, EC 3.1.3.87). Catalysed by 2-hydroxy-3-keto-5-methylthiopentenyl-1-phosphate phosphatase: BGLY_1453, BGLY_4647.
10) 1,2-Dihydroxy-5-(methylthio)pent-1-en-3-one => 4-Methylthio-2-oxobutanoic acid. 1,2-Dihydroxy-5-(methylthio)pent-1-en-3-one + Oxygen <=> 4-Methylthio-2-oxobutanoic acid + Formate (R07364, EC 1.13.11.54). Catalysed by 1,2-dihydroxy-3-keto-5-methylthiopentene dioxygenase: mtnD (BGLY_1455).
11) 4-Methylthio-2-oxobutanoic acid <=> L-Methionine. L-Glutamine + 4-Methylthio-2-oxobutanoic acid <=> 2-Oxoglutaramate + L-Methionine (R12507, EC 2.6.1.117). Catalysed by L-glutamine---4-(methylsulfanyl)-2-oxobutanoate aminotransferase: mtnV (BGLY_1451).

Reaction sequence 2 (genes listed for only part of it):
1) L-Aspartate => 4-Phospho-L-aspartate. ATP + L-Aspartate <=> ADP + 4-Phospho-L-aspartate (R00480, EC 2.7.2.4). Catalysed by aspartate kinase: yclM (BGLY_0477), lysC (BGLY_3382), dapG (BGLY_2095).
2) 4-Phospho-L-aspartate => L-Aspartate 4-semialdehyde. L-Aspartate 4-semialdehyde + Orthophosphate + NADP+ <=> 4-Phospho-L-aspartate + NADPH + H+ (R02291, EC 1.2.1.11). Catalysed by aspartate-semialdehyde dehydrogenase: asd (BGLY_2094).
3) L-Aspartate 4-semialdehyde <=> L-Homoserine. L-Homoserine + NAD+ <=> L-Aspartate 4-semialdehyde + NADH + H+ (R01773, EC 1.1.1.3). Catalysed by homoserine dehydrogenase: hom (BGLY_3795). Alternatively: L-Homoserine + NADP+ <=> L-Aspartate 4-semialdehyde + NADPH + H+ (R01775, EC 1.1.1.3). Catalysed by homoserine dehydrogenase: hom.
4) L-Homoserine <=> O-Succinyl-L-homoserine. Succinyl-CoA + L-Homoserine <=> CoA + O-Succinyl-L-homoserine (R01777, EC 2.3.1.46). Catalysed by homoserine O-succinyltransferase/O-acetyltransferase: metA (BGLY_2583).
5) O-Succinyl-L-homoserine => L-Cystathionine. O-Succinyl-L-homoserine + L-Cysteine <=> L-Cystathionine + Succinate (R03260, EC 2.5.1.48). Catalysed by cystathionine gamma-synthase: metI (BGLY_1307).
6) From the product of step 3: L-Homoserine => O-Phospho-L-homoserine. ATP + L-Homoserine <=> ADP + O-Phospho-L-homoserine (R01771, EC 2.7.1.39). Catalysed by homoserine kinase: thrB (BGLY_3793).
7) O-Phospho-L-homoserine => L-Cystathionine. Reaction R13363. No gene is listed for this step.
8) L-Cystathionine => L-Homocysteine. L-Cystathionine + H2O <=> L-Homocysteine + Ammonia + Pyruvate (R01286, EC 4.4.1.13). Catalysed by cysteine-S-conjugate beta-lyase: metC (BGLY_1308); cysteine-S-conjugate beta-lyase: patB (BGLY_3711).
9) L-Homocysteine => L-Methionine. 5-Methyltetrahydrofolate + L-Homocysteine <=> Tetrahydrofolate + L-Methionine (R00946, EC 2.1.1.13). Catalysed by 5-methyltetrahydrofolate--homocysteine methyltransferase: metH (BGLY_1221); methionine synthase / methylenetetrahydrofolate reductase (NADH): yitJ (BGLY_1222). Alternatively: 5-Methyltetrahydropteroyltri-L-glutamate + L-Homocysteine <=> Tetrahydropteroyltri-L-glutamate + L-Methionine (R04405, EC 2.1.1.14). Catalysed by 5-methyltetrahydropteroyltriglutamate--homocysteine methyltransferase: metE (BGLY_1416).

Reaction sequence 3:
1) L-Methionine => S-Adenosyl-L-methionine. Reaction R00177 (metK), as in step 1 of reaction sequence 1.
2) S-Adenosyl-L-methionine <=> S-Adenosyl-L-homocysteine (R10404, EC 2.1.1.-). Catalysed by putative AdoMet-dependent methyltransferase: yrrT (BGLY_3175).
3) S-Adenosyl-L-homocysteine => S-Ribosyl-L-homocysteine. S-Adenosyl-L-homocysteine + H2O <=> S-Ribosyl-L-homocysteine + Adenine (R00194, EC 3.2.2.9). Catalysed by adenosylhomocysteine nucleosidase: mtnN.
4) S-Ribosyl-L-homocysteine => L-Homocysteine. S-Ribosyl-L-homocysteine <=> (S)-4,5-Dihydroxypentane-2,3-dione + L-Homocysteine (R01291, EC 4.4.1.21). Catalysed by S-ribosylhomocysteine lyase: luxS (BGLY_3618).
5) L-Homocysteine => L-Cystathionine. O-Acetyl-L-serine + L-Homocysteine <=> L-Cystathionine + Acetate (R10305, EC 2.5.1.134). Catalysed by cystathionine beta-synthase (O-acetyl-L-serine): yrhA (BGLY_3173).
6) L-Cystathionine <=> L-Cysteine. L-Cystathionine + H2O <=> L-Cysteine + Ammonia + 2-Oxobutanoate (R01001, EC 4.4.1.1). Catalysed by cystathionine gamma-lyase / homocysteine desulfhydrase: mccB (BGLY_3172).

Reaction sequence 4:
1) L-Serine <=> O-Acetyl-L-serine. L-Serine + Acetyl-CoA <=> O-Acetyl-L-serine + CoA (R00586, EC 2.3.1.30). Catalysed by serine O-acetyltransferase: BGLY_1038, cysE (BGLY_0102).
2) O-Acetyl-L-serine + Hydrogen sulfide => L-Cysteine. O-Acetyl-L-serine + Hydrogen sulfide <=> L-Cysteine + Acetate (R00897, EC 2.5.1.47). Catalysed by cysteine synthase: ytkP (BGLY_3544), cysK (BGLY_0081).

Further reactions:
* S-Adenosyl-L-methionine => S-Adenosyl-L-homocysteine. S-Adenosyl-L-methionine + DNA cytosine <=> S-Adenosyl-L-homocysteine + 5-Methylcytosine in DNA (R04858, EC 2.1.1.37). Catalysed by DNA (cytosine-5)-methyltransferase 1: BGLY_1520, BGLY_3344.
* 5'-Methylthioadenosine => 5'-S-Methyl-5'-thioinosine. 5'-Methylthioadenosine + H2O <=> 5'-S-Methyl-5'-thioinosine + Ammonia (R09660, EC 3.5.4.31). Catalysed by 5-methylthioadenosine/S-adenosylhomocysteine deaminase: BGLY_2141.
* 1,2-Dihydroxy-5-(methylthio)pent-1-en-3-one => 3-(Methylthio)propanoate. 1,2-Dihydroxy-5-(methylthio)pent-1-en-3-one + Oxygen <=> 3-(Methylthio)propanoate + Formate + CO (R07363, EC 1.13.11.53). Catalysed by 1,2-dihydroxy-3-keto-5-methylthiopentene dioxygenase: mtnD.
* S-Inosyl-L-homocysteine => S-Adenosyl-L-homocysteine. S-Adenosyl-L-homocysteine + H2O <=> S-Inosyl-L-homocysteine + Ammonia (R00193, EC 3.5.4.28). Catalysed by 5-methylthioadenosine/S-adenosylhomocysteine deaminase: BGLY_2141.
* L-Homoserine => O-Acetyl-L-homoserine. Acetyl-CoA + L-Homoserine <=> CoA + O-Acetyl-L-homoserine (R01776, EC 2.3.1.31). Catalysed by homoserine O-succinyltransferase/O-acetyltransferase: metA.
* O-Acetyl-L-homoserine => L-Homocysteine. O-Acetyl-L-homoserine + Thiosulfate + Thioredoxin + H+ <=> L-Homocysteine + Sulfite + Thioredoxin disulfide + Acetate (R02026). Catalysed by cystathionine gamma-synthase: metI.
* O-Acetyl-L-homoserine => L-Cystathionine. O-Acetyl-L-homoserine + L-Cysteine <=> L-Cystathionine + Acetate (R03217, EC 2.5.1.48). Catalysed by cystathionine gamma-synthase: metI.
* O-Succinyl-L-homoserine => 2-Oxobutanoate. O-Succinyl-L-homoserine + H2O <=> 2-Oxobutanoate + Succinate + Ammonia (R00999, EC 2.5.1.48). Catalysed by cystathionine gamma-synthase: metI.
* 2-Oxobutanoate <=> (S)-2-Aminobutanoate. (S)-2-Aminobutanoate + 2-Oxoglutarate <=> 2-Oxobutanoate + L-Glutamate (R10991, EC 2.6.1.42). Catalysed by branched-chain amino acid aminotransferase: BGLY_3290, ilvK (BGLY_4512).
* O-Succinyl-L-homoserine => L-Homocysteine. O-Succinyl-L-homoserine + Hydrogen sulfide <=> L-Homocysteine + Succinate (R01288, EC 2.5.1.48). Catalysed by cystathionine gamma-synthase: metI.
* L-Cysteine <=> Pyruvate. L-Cysteine + H2O <=> Hydrogen sulfide + Pyruvate + Ammonia (R00782, EC 4.4.1.1, 4.4.1.13). Catalysed by cysteine-S-conjugate beta-lyase: metC; cysteine-S-conjugate beta-lyase: patB; cystathionine gamma-lyase / homocysteine desulfhydrase: mccB.
* 3-Sulfino-L-alanine => 3-Sulfinylpyruvate. 3-Sulfino-L-alanine + 2-Oxoglutarate <=> 3-Sulfinylpyruvate + L-Glutamate (R02619, EC 2.6.1.1). Catalysed by aspartate aminotransferase: aspB (BGLY_2646).
* Mercaptopyruvate => 3-Mercaptolactate. 3-Mercaptolactate + NAD+ <=> Mercaptopyruvate + NADH + H+ (R03104, EC 1.1.1.27). Catalysed by L-lactate dehydrogenase: ldh1 (BGLY_0373).
* Mercaptopyruvate => Pyruvate. Mercaptopyruvate + Thioredoxin <=> Hydrogen sulfide + Pyruvate + Thioredoxin disulfide (R03105, EC 2.8.1.2). Catalysed by thiosulfate/3-mercaptopyruvate sulfurtransferase: BGLY_0343.
* L-Cysteine <=> Mercaptopyruvate. L-Cysteine + 2-Oxoglutarate <=> Mercaptopyruvate + Glutamate (R00896, EC 2.6.1.1). Catalysed by aspartate aminotransferase: aspB.
* L-Cysteate <=> 3-Sulfopyruvate. L-Cysteate + 2-Oxoglutarate <=> 3-Sulfopyruvate + L-Glutamate (R02433, EC 2.6.1.1). Catalysed by aspartate aminotransferase: aspB.
* L-Cysteine <=> D-Cysteine (R00903, EC 5.1.1.10). Catalysed by amino-acid racemase: BGLY_0227.
* L-Cystine => Thiocysteine. L-Cystine + H2O <=> Pyruvate + Ammonia + Thiocysteine (R02408, EC 4.4.1.1, 4.4.1.13). Catalysed by cysteine-S-conjugate beta-lyase: metC; cysteine-S-conjugate beta-lyase: patB; cystathionine gamma-lyase / homocysteine desulfhydrase: mccB.
* L-Serine => Dehydroalanine. L-Serine <=> Dehydroalanine + H2O (R00590, EC 4.3.1.17). Catalysed by L-serine dehydratase: sdaAB (BGLY_1801), sdaAA (BGLY_1802).
* O-Phospho-L-serine <=> 3-Phosphonooxypyruvate. O-Phospho-L-serine + 2-Oxoglutarate <=> 3-Phosphonooxypyruvate + L-Glutamate (R04173, EC 2.6.1.52). Catalysed by phosphoserine aminotransferase: serC (BGLY_1116).
* 3-Phosphonooxypyruvate <=> 3-Phospho-D-glycerate. 3-Phospho-D-glycerate + NAD+ <=> 3-Phosphonooxypyruvate + NADH + H+ (R01513, EC 1.1.1.95). Catalysed by D-3-phosphoglycerate dehydrogenase / 2-oxoglutarate reductase: serA (BGLY_2717).
* O-Phospho-L-serine => L-Cysteine. O-Phospho-L-serine + Hydrogen sulfide <=> L-Cysteine + Orthophosphate (R07274, EC 2.5.1.47). Catalysed by cysteine synthase: ytkP, cysK.
* L-Methionine S-oxide => L-Methionine. L-Methionine + Thioredoxin disulfide + H2O <=> L-Methionine S-oxide + Thioredoxin (R02025, EC 1.8.4.14). Catalysed by L-methionine (R)-S-oxide reductase: BGLY_3493.
* (2R)-3-Sulfolactate <=> 3-Sulfopyruvate. (2R)-3-Sulfolactate + NAD+ <=> 3-Sulfopyruvate + NADH + H+ (R07136, EC 1.1.1.37). Catalysed by malate dehydrogenase: mdh (BGLY_3447).

Compounds on the reference map, across all species:
S-Adenosyl-L-methionine; S-Adenosyl-L-homocysteine; Pyruvate; L-Alanine; L-Aspartate; Glutathione; Sulfate; L-Serine; L-Methionine; Sulfite; L-Cysteine; 2-Oxobutanoate; L-Homocysteine; 5'-Methylthioadenosine; 3-Phospho-D-glycerate; L-Homoserine; Hydrogen sulfide; Methanethiol; L-Aspartate 4-semialdehyde; L-Cystine; L-Cysteate; 3-Sulfino-L-alanine; D-Cysteine; Mercaptopyruvate; O-Acetyl-L-serine; O-Phospho-L-serine; O-Acetyl-L-homoserine; O-Succinyl-L-homoserine; S-Adenosylmethioninamine; 4-Methylthio-2-oxobutanoic acid; 1-Aminocyclopropane-1-carboxylate; L-Homocystine; Thiocysteine; Dehydroalanine; L-Cystathionine; (S)-2-Aminobutanoate; L-Methionine S-oxide; 4-Phospho-L-aspartate; 5-Methylthio-D-ribose; N-Formylmethionine; 3-Phosphonooxypyruvate; S-Inosyl-L-homocysteine; S-Ribosyl-L-homocysteine; S-Methyl-5-thio-D-ribose 1-phosphate; S-Methyl-5-thio-D-ribulose 1-phosphate; Nicotianamine; Aminoacyl-L-methionine; S-Glutathionyl-L-cysteine; 3-Sulfinylpyruvate; 3-Sulfopyruvate; 3-Mercaptolactate; S-Sulfo-L-cysteine; Ethylene; 3-(Methylthio)propanoate; Sulfur dioxide; 1-Deoxy-D-xylulose 5-phosphate; HSO3-; (S)-3-Sulfolactate; (2R)-3-Sulfolactate; 1,2-Dihydroxy-5-(methylthio)pent-1-en-3-one; 2,3-Diketo-5-methylthiopentyl-1-phosphate; 2-Hydroxy-3-keto-5-methylthiopentenyl-1-phosphate; N-Acyl-L-homoserine lactone; 5'-S-Methyl-5'-thioinosine; gamma-L-Glutamyl-L-2-aminobutyrate; Ophthalmate; S-Methyl-1-thio-D-xylulose 5-phosphate

This pathway is Cysteine and methionine metabolism - Bacillus glycinifermentans.
KEGG pathway bgy00270
Class: Metabolism > Amino acid metabolism

Cysteine and methionine are sulfur-containing amino acids. Cysteine is synthesized from serine through different pathways in different organism groups. In bacteria and plants, cysteine is converted from serine (via acetylserine) by transfer of hydrogen sulfide. In animals, methionine-derived homocysteine is used as sulfur source and its condensation product with serine (cystathionine) is converted to cysteine. Cysteine is metabolized to pyruvate in multiple routes. Methionine is an essential amino acid, which animals cannot synthesize. In bacteria and plants, methionine is synthesized from aspartate. S-Adenosylmethionine (SAM), synthesized from methionine and ATP, is a methyl group donor in many important transfer reactions including DNA methylation for regulation of gene expression. SAM may also be used to regenerate methionine in the methionine salvage pathway.

Modules complete in this genome:
* Cysteine biosynthesis, serine => cysteine (M00021)
* Methionine salvage pathway (M00034)
* Methionine biosynthesis, aspartate => homoserine => methionine (M00017)
* Cysteine biosynthesis, methionine => cysteine (M00609)

Related pathways:
* Glycolysis / Gluconeogenesis; Alanine, aspartate and glutamate metabolism; Glycine, serine and threonine metabolism; Valine, leucine and isoleucine biosynthesis; Taurine and hypotaurine metabolism; Glutathione metabolism; Pyruvate metabolism; Propanoate metabolism; Pantothenate and CoA biosynthesis; Terpenoid backbone biosynthesis; Sulfur metabolism
